KBase model GCF_001305655.1: Cysteine and methionine metabolism
Organism: Halanaeroarchaeum sulfurireducens
10 reactions and 10 genes.
The model file names no subsystems; reactions are grouped by the subsystem or pathway that their identifiers have in BiGG, VMH, KEGG or MetaCyc, so a group may be only a fragment of its pathway.

1. acetyl-CoA:L-serine O-acetyltransferase, EC 2.3.1.30
   Acetyl-CoA + L-Serine => CoA + O-Acetyl-L-serine  (cytosol)
   Genes: epsC

2. O3-acetyl-L-serine:hydrogen-sulfide 2-amino-2-carboxyethyltransferase, EC 2.5.1.47, 2.5.1.65
   H2S + O-Acetyl-L-serine => Acetate + L-Cysteine  (cytosol)
   Genes: cysK

3. O4-succinyl-L-homoserine:hydrogen sulfide S-(3-amino-3-carboxypropyl)transferase, EC 2.5.1.-, 2.5.1.48
   H2S + O-Succinyl-L-homoserine => Succinate + Homocysteine  (cytosol)
   Genes: HLASA_RS00840

4. 5-Methyltetrahydropteroyltri-L-glutamate:L-homocysteine S-methyltransferase, EC 2.1.1.14
   Homocysteine + 5-Methyltetrahydropteroyltri-L-glutamate <=> L-Methionine + Tetrahydropteroyltri-L-glutamate  (cytosol)
   Genes: HLASA_RS08050 and HLASA_RS08055

5. ATP:L-methionine S-adenosyltransferase, EC 2.5.1.6
   H2O + ATP + L-Methionine => Phosphate + PPi + S-Adenosyl-L-methionine + H+  (cytosol)
   Genes: HLASA_RS07665 and HLASA_RS05030

6. L-methionine:oxidized-thioredoxin S-oxidoreductase, EC 1.8.4.13, 1.8.4.14
   H2O + L-Methionine + trdox <=> L-Methionine S-oxide + trdrd  (cytosol)
   Genes: msrA

7. O-acetyl-L-homoserine acetate-lyase (L-homocysteine forming)
   H2S2O3 + O-Acetyl-L-homoserine + trdrd => Acetate + H+ + Sulfite + Homocysteine + trdox  (cytosol)
   Genes: HLASA_RS00840

8. S-Adenosyl-L-homocysteine hydrolase, EC 3.3.1.1
   H2O + S-Adenosyl-homocysteine <=> Homocysteine + Adenosine  (cytosol)
   Genes: HLASA_RS10225

9. Acetyl-CoA:L-homoserine O-acetyltransferase, EC 2.3.1.31
   Acetyl-CoA + L-Homoserine => CoA + O-Acetyl-L-homoserine  (cytosol)
   Genes: metX

10. O-acetyl-L-homoserine:hydrogen sulfide S-(3-amino-3-carboxypropyl)transferase, EC 2.5.1.49, 4.2.99.10
   H2S + O-Acetyl-L-homoserine => Acetate + Homocysteine  (cytosol)
   Genes: HLASA_RS00840